Methylglyoxal degradation in Noviherbaspirillum saxi

Class: Secondary metabolite metabolism. Proteins placed by automatic annotation (unreviewed entries).

Sub-pathway: (R)-lactate from methylglyoxal
Step 1 of 2: lactoylglutathione lyase (EC 4.4.1.5). Genes: gloA (D3871_13680, A0A3A3FTA6)
  (R)-S-lactoylglutathione = methylglyoxal + glutathione [RHEA:19069]
Step 2 of 2: hydroxyacylglutathione hydrolase (EC 3.1.2.6). Genes: gloB (D3871_06445, A0A3A3FRQ9)
  an S-(2-hydroxyacyl)glutathione + H2O = a 2-hydroxy carboxylate + glutathione + H(+) [RHEA:21864]
